Lysine biosynthesis in Oceanidesulfovibrio marinus CS1

Genome GCF_013085545.1 (Thermodesulfobacteriota); 9 of 12 orthologous groups present.

- MetL1, Aspartate kinase (COG0527; EC 2.7.2.4): E8L03_RS04360 (WP_171266672.1, 409 aa)
  L-aspartate + ATP = 4-phospho-L-aspartate + ADP
- Asd, Aspartate-semialdehyde dehydrogenase (COG0136; EC 1.2.1.11): E8L03_RS08865 (WP_144233582.1, 348 aa)
  L-aspartate 4-semialdehyde + phosphate + NADP(+) = 4-phospho-L-aspartate + NADPH + H(+)
- DapA, 4-hydroxy-tetrahydrodipicolinate synthase (COG0329; EC 4.3.3.7): E8L03_RS00905 (WP_171266306.1, 305 aa), E8L03_RS07575 (WP_171266995.1, 310 aa), E8L03_RS15820 (WP_167512549.1, 300 aa), E8L03_RS19855 (WP_144306870.1, 292 aa)
  L-aspartate 4-semialdehyde + pyruvate = (2S,4S)-4-hydroxy-2,3,4,5-tetrahydrodipicolinate + H2O + H(+)
- DapB, 4-hydroxy-tetrahydrodipicolinate reductase (COG0289; EC 1.17.1.8): E8L03_RS04735 (WP_171266702.1, 260 aa)
  (1) (S)-2,3,4,5-tetrahydrodipicolinate + NAD(+) + H2O = (2S,4S)-4-hydroxy-2,3,4,5-tetrahydrodipicolinate + NADH + H(+). (2) (S)-2,3,4,5-tetrahydrodipicolinate + NADP(+) + H2O = (2S,4S)-4-hydroxy-2,3,4,5-tetrahydrodipicolinate + NADPH + H(+)
- AbgB, N-acetyldiaminopimelate deacetylase (COG1473; EC 3.5.1.47): E8L03_RS14020 (WP_144234247.1, 397 aa)
  N-acetyl-(2S,6S)-2,6-diaminopimelate + H2O = (2S,6S)-2,6-diaminopimelate + acetate
- DapF, Diaminopimelate epimerase (COG0253; EC 5.1.1.7): E8L03_RS03470 (WP_144307379.1, 269 aa)
  (2S,6S)-2,6-diaminopimelate = meso-2,6-diaminopimelate
- LysA, Diaminopimelate decarboxylase (COG0019; EC 4.1.1.20): E8L03_RS03875 (WP_171266629.1, 418 aa)
  meso-2,6-diaminopimelate + H(+) = L-lysine + CO2
- ARO8, 2-aminoadipate aminotransferase (COG1167; EC 2.6.1.39): E8L03_RS04650 (WP_171266697.1, 400 aa), E8L03_RS14045 (WP_144234242.1, 461 aa), E8L03_RS20415 (WP_144306677.1, 454 aa)
  L-2-aminoadipate + 2-oxoglutarate = 2-oxoadipate + L-glutamate
- LysX, LysW-2-aminoadipate ligase (COG0189; EC 6.3.2.43): E8L03_RS06245 (WP_144305716.1, 292 aa)
  [amino-group carrier protein]-C-terminal-L-glutamate + L-2-aminoadipate + ATP = [amino-group carrier protein]-C-terminal-N-(1,4-dicarboxybutan-1-yl)-L-glutamine + ADP + phosphate + H(+)
Not found in this genome: DapD (COG2171), Lys2b (COG3320), Saccharopine reductase (COG1748)
